A KEGG organism pathway
Organism: Helicobacter cholecystus (Prokaryotes > Bacteria > Campylobacterota > Helicobacter)
Derived from the reference map by orthology, which does not show that the pathway is active here.

Reactions:
1-Acyl-sn-glycerol 3-phosphate => Phosphatidate. Phosphatidate + CoA <=> 1-Acyl-sn-glycerol 3-phosphate + Acyl-CoA (R02241, EC 2.3.1.51). Catalysed by 1-acyl-sn-glycerol-3-phosphate acyltransferase: plsC (NCTC13205_00559).
Acyl phosphate + sn-Glycerol 3-phosphate => 1-Acyl-sn-glycerol 3-phosphate. Acyl phosphate + sn-Glycerol 3-phosphate <=> 1-Acyl-sn-glycerol 3-phosphate + Orthophosphate (R12241, EC 2.3.1.275). Catalysed by acyl phosphate:glycerol-3-phosphate acyltransferase: plsY (NCTC13205_00960).
1,2-Diacyl-sn-glycerol => Phosphatidate. ATP + 1,2-Diacyl-sn-glycerol <=> ADP + Phosphatidate (R02240, EC 2.7.1.107). Catalysed by diacylglycerol kinase (ATP): dgkA (NCTC13205_00142).
Acyl-[acyl-carrier protein] => Acyl phosphate. Acyl-[acyl-carrier protein] + Orthophosphate <=> Acyl phosphate + Acyl-carrier protein (R12240, EC 2.3.1.274). Catalysed by phosphate acyltransferase: plsX (NCTC13205_01206).

The pathway described above: Glycerolipid metabolism - Helicobacter cholecystus
KEGG pathway hcl00561
Class: Metabolism > Lipid metabolism
